Organism: Desulfoluna butyratoxydans. Proteins placed by automatic annotation (unreviewed entries).

Member: 6-carboxytetrahydropterin synthase (EC 4.1.2.50). Genes: MSL71_11390 (A0A4U8YJK3), MSL71_42010 (A0A4U8YS17)
  7,8-dihydroneopterin 3'-triphosphate + H2O = 6-carboxy-5,6,7,8-tetrahydropterin + triphosphate + acetaldehyde + 2 H(+) [RHEA:27966]
Member: 7-carboxy-7-deazaguanine synthase (EC 4.3.99.3). Genes: queE (MSL71_42020, A0A4U8YQI2)
  6-carboxy-5,6,7,8-tetrahydropterin + H(+) = 7-carboxy-7-carbaguanine + NH4(+) [RHEA:27974]
Member: 7-cyano-7-deazaguanine synthase (EC 6.3.4.20). Genes: queC (MSL71_42030, A0A4U8YQL0)
  7-carboxy-7-carbaguanine + NH4(+) + 2 ATP = 7-cyano-7-carbaguanine + 2 AMP + 2 diphosphate + 2 H(+) [RHEA:27982]

Pathway: 7-cyano-7-deazaguanine biosynthesis (purine metabolism) in Desulfoluna butyratoxydans.
